One subsystem of EMBL GEMs Thalassolituus oleivorans MIL 1, a genome-scale metabolic model of Thalassolituus oleivorans MIL 1: 11 reactions and 9 genes.
The model file names no subsystems; reactions are grouped by the subsystem or pathway that their identifiers have in BiGG, VMH, KEGG or MetaCyc, so a group may be only a fragment of its pathway.

- D-Glucose 6-phosphate + NADP+ ⇌ 6-phospho-D-glucono-1,5-lactone + H+ + NADPH in the cytosol. Glucose 6-phosphate dehydrogenase (EC 1.1.1.49), encoded by WP_015487244.1.
- 6-phospho-D-glucono-1,5-lactone + H2O → 6-Phospho-D-gluconate + H+ in the cytosol. 6-phosphogluconolactonase (EC 3.1.1.31), encoded by WP_015487243.1.
- 6-Phospho-D-gluconate → 2-Dehydro-3-deoxy-D-gluconate 6-phosphate + H2O in the cytosol. 6-phosphogluconate dehydratase (EC 4.2.1.12), encoded by WP_015487242.1.
- 2-Dehydro-3-deoxy-D-gluconate 6-phosphate → Glyceraldehyde 3-phosphate + Pyruvate in the cytosol. 2-dehydro-3-deoxy-phosphogluconate aldolase (EC 4.1.2.55), encoded by WP_015487241.1.
- Glyceraldehyde 3-phosphate + Sedoheptulose 7-phosphate ⇌ D-Erythrose 4-phosphate + D-Fructose 6-phosphate in the cytosol. Transaldolase (EC 2.2.1.2), encoded by WP_015486951.1.
- D-Erythrose 4-phosphate + D-Xylulose 5-phosphate ⇌ D-Fructose 6-phosphate + Glyceraldehyde 3-phosphate in the cytosol. Transketolase (EC 2.2.1.1), encoded by WP_015488265.1.
- Alpha-D-Ribose 5-phosphate + D-Xylulose 5-phosphate ⇌ Glyceraldehyde 3-phosphate + Sedoheptulose 7-phosphate in the cytosol. Transketolase (EC 2.2.1.1), encoded by WP_015488265.1.
- D-Glucose 6-phosphate ⇌ Beta D glucose 6 phosphate in the cytosol. Glucose 6 phosphate isomerase (EC 5.3.1.9), encoded by WP_015488112.1.
- NADP+ + Beta D glucose 6 phosphate → 6-phospho-D-glucono-1,5-lactone + H+ + NADPH in the cytosol. Beta-D-Glucose-6-phosphate NADP+ 1-oxoreductase (EC 1.1.1.49), encoded by WP_015487244.1.
- Alpha-D-Ribose 5-phosphate ⇌ D-Ribulose 5-phosphate in the cytosol. Ribose-5-phosphate isomerase (EC 5.3.1.6), encoded by WP_015488642.1.
- D-Ribulose 5-phosphate ⇌ D-Xylulose 5-phosphate in the cytosol. Ribulose 5-phosphate 3-epimerase (EC 5.1.3.1), encoded by WP_025264907.1.

Subsystem: Pentose phosphate pathway